Methionine biosynthesis in Streptomyces coelicolor A3 2 CFB NBC 0001

Genome GCF_008931305.1 (Actinomycetota); 6 of 10 orthologous groups present.

- ThrA, Homoserine dehydrogenase (COG0460; EC 1.1.1.3): FQ762_RS02060 (WP_011027101.1, 344 aa), FQ762_RS27685 (WP_161270199.1, 430 aa)
- MetC, Cystathionine gamma-synthase (COG0626; EC 2.5.1.48): FQ762_RS06515 (WP_011027702.1, 407 aa), FQ762_RS20220 (WP_011029309.1, 392 aa), FQ762_RS25640 (WP_030870223.1, 384 aa)
- MetE, Methionine synthase II (cobalamin-independent) (COG0620; EC 2.1.1.14): FQ762_RS04940 (WP_011027494.1, 772 aa), FQ762_RS28395 (WP_011030277.1, 331 aa)
- MetH1, Methionine synthase I (cobalamin-dependent), methyltransferase domain (COG0646; EC 2.1.1.13): FQ762_RS08420 (WP_011027904.1, 1170 aa)
- MetH2, Methionine synthase I, cobalamin-binding domain (COG1410; EC 2.1.1.13): FQ762_RS08420 (WP_011027904.1, 1170 aa)
- MetK, S-adenosylmethionine synthetase (COG0192; EC 2.5.1.6): FQ762_RS07460 (WP_003977350.1, 402 aa)
Not found in this genome: MetA (COG1897), MET2 (COG2021), MET17 (COG2873), MetK2 (COG1812)
